Organism: Hamiltosporidium tvaerminnensis. Proteins placed by automatic annotation (unreviewed entries).

Member: very-long-chain (3R)-3-hydroxyacyl-CoA dehydratase (EC 4.2.1.134). Genes: CWI38_1433p0020 (A0A4Q9LSB9)
  a very-long-chain (3R)-3-hydroxyacyl-CoA = a very-long-chain (2E)-enoyl-CoA + H2O [RHEA:45812]

Pathway: fatty acid biosynthesis (lipid metabolism) in Hamiltosporidium tvaerminnensis.
